Organism: Liquorilactobacillus nagelii. Proteins placed by automatic annotation (unreviewed entries).

Member: phosphate propanoyltransferase (EC 2.3.1.222). Genes: BSQ50_09385 (A0A3Q8CV85)
  propanoyl-CoA + phosphate = propanoyl phosphate + CoA [RHEA:28046]

Pathway: 1,2-propanediol degradation (polyol metabolism) in Liquorilactobacillus nagelii.
